Organism: Fervidobacterium pennivorans DSM 9078, genome GCF_000235405.2 (Thermotogota); 4 of 8 orthologous groups of one pathway present.

- PlsC, 1-acyl-sn-glycerol-3-phosphate acyltransferase (COG0204; EC 2.3.1.51): FERPE_RS06445 (WP_014451831.1, 264 aa)
  a 1-acyl-sn-glycero-3-phosphate + an acyl-CoA = a 1,2-diacyl-sn-glycero-3-phosphate + CoA
- CdsA, CDP-diglyceride synthetase (COG0575; EC 2.7.7.41): FERPE_RS00355 (WP_014450701.1, 287 aa)
  a 1,2-diacyl-sn-glycero-3-phosphate + CTP + H(+) = a CDP-1,2-diacyl-sn-glycerol + diphosphate
- Cls, Phosphatidylserine/phosphatidylglycerophosphate/cardiolipin synthase (COG1502; EC 2.7.8.8): FERPE_RS04720 (WP_014451511.1, 297 aa)
  a CDP-1,2-diacyl-sn-glycerol + L-serine = a 1,2-diacyl-sn-glycero-3-phospho-L-serine + CMP + H(+)
- PgsA, Phosphatidylglycerophosphate synthase (COG0558; EC 2.7.8.5): FERPE_RS08105 (WP_014452143.1, 188 aa)
  a CDP-1,2-diacyl-sn-glycerol + sn-glycerol 3-phosphate = a 1,2-diacyl-sn-glycero-3-phospho-(1'-sn-glycero-3'-phosphate) + CMP + H(+)
Not found in this genome: PlsB (COG2937), Psd (COG0688), PgpA (COG1267), PgpB (COG0671)

Pathway or system: Phospholipid biosynthesis.
